AGORA2 Bifidobacterium gallicum DSM 20093: Thiamine metabolism
Organism: Bifidobacterium gallicum DSM 20093
6 reactions and 5 genes.

- ATP + Thiamin => AMP + H+ + Thiamine diphosphate in the cytosol. Thiamin Pyrophosphokinase (Ec 2.7.6.2), encoded by 561180.4.peg.339.
- H2O + Thiamin => 4-Amino-5-hydroxymethyl-2-methylpyrimidine + 4-Methyl-5-(2-hydroxyethyl)-thiazole + H+ in the cytosol. thiaminase (EC 3.5.99.2), encoded by 561180.4.peg.702.
- 4-Amino-5-hydroxymethyl-2-methylpyrimidine + ATP => 4-Amino-2-methyl-5-phosphomethylpyrimidine + ADP + H+ in the cytosol. hydroxymethylpyrimidine kinase (ATP) (EC 2.7.1.49), encoded by 561180.4.peg.282.
- 4-Amino-2-methyl-5-phosphomethylpyrimidine + ATP => 2-Methyl-4-amino-5-hydroxymethylpyrimidine diphosphate + ADP in the cytosol. phosphomethylpyrimidine kinase (EC 2.7.4.7), encoded by 561180.4.282_5_18.peg.
- 2-Methyl-4-amino-5-hydroxymethylpyrimidine diphosphate + 4-Methyl-5-[2-(phosphonooxy)ethyl]-1,3-thiazole-2-carboxylate + 2 H+ <=> CO2 + Diphosphate + Thiamin monophosphate in the cytosol. Thiamine-phosphate diphosphorylase, encoded by 561180.4.282_5_18.peg.
- 4-Methyl-5-(2-hydroxyethyl)-thiazole + ATP => 4-Methyl-5-(2-phosphoethyl)-thiazole + ADP + H+ in the cytosol. hydroxyethylthiazole kinase (EC 2.7.1.50), encoded by 561180.4.peg.283.